MapMan bin: Carbohydrate metabolism > nucleotide sugar biosynthesis
Species: Brassica rapa
Database: MapMan bin assignment (PLAZA 5.0)
Identifier: 3.13
Parent bin: Carbohydrate metabolism
Child terms with annotated genes: Carbohydrate metabolism > nucleotide sugar biosynthesis > GDP-D-mannose biosynthesis (10); Carbohydrate metabolism > nucleotide sugar biosynthesis > GDP-L-fucose biosynthesis (7); Carbohydrate metabolism > nucleotide sugar biosynthesis > UDP-D-glucuronic acid biosynthesis (14); Carbohydrate metabolism > nucleotide sugar biosynthesis > UDP-D-galacturonic acid biosynthesis (10); Carbohydrate metabolism > nucleotide sugar biosynthesis > UDP-D-xylose biosynthesis (12); Carbohydrate metabolism > nucleotide sugar biosynthesis > nucleotide rhamnose biosynthesis (8); Carbohydrate metabolism > nucleotide sugar biosynthesis > UDP-L-arabinose biosynthesis (20); Carbohydrate metabolism > nucleotide sugar biosynthesis > UDP-D-glucose 4-epimerase (8); Carbohydrate metabolism > nucleotide sugar biosynthesis > UDP-N-acetylglucosamine biosynthesis (10)

Carbohydrate metabolism > nucleotide sugar biosynthesis > GDP-D-mannose biosynthesis (10):
BraA03t11460Z BraA02t06997Z BraA04t17200Z BraA03t15053Z BraA05t19629Z BraA06t25188Z BraA07t31599Z BraA07t30557Z BraA04t18482Z BraA03t12105Z

Carbohydrate metabolism > nucleotide sugar biosynthesis > GDP-L-fucose biosynthesis (7):
BraA03t13926Z BraA02t09370Z BraA09t39882Z BraA07t31469Z BraA09t42237Z BraA07t29476Z BraA01t02266Z

Carbohydrate metabolism > nucleotide sugar biosynthesis > UDP-D-glucuronic acid biosynthesis (14):
- BraA09t39494Z
- BraA03t10040Z
- BraA07t27891Z
- BraA03t12414Z
- BraA09t36906Z
- BraA10t44411Z
- BraA09t40966Z
- BraA07t29695Z
- BraA06t24237Z
- BraA02t05276Z
- BraA04t16866Z
- BraA02t05966Z
- BraA03t14727Z
- BraA10t44472Z

Carbohydrate metabolism > nucleotide sugar biosynthesis > UDP-D-galacturonic acid biosynthesis (10):
- BraA09t35686Z
- BraA03t15043Z
- BraA01t00716Z
- BraA03t13477Z
- BraA07t28638Z
- BraA09t38269Z
- BraA05t22640Z
- BraA02t07573Z
- BraA01t03246Z
- BraA03t11717Z

Carbohydrate metabolism > nucleotide sugar biosynthesis > UDP-D-xylose biosynthesis (12):
- BraA06t23733Z
- BraA04t16310Z
- BraA04t18937Z
- BraA09t40118Z
- BraA07t29630Z
- BraA04t17687Z
- BraA09t40879Z
- BraA03t10490Z
- BraA04t17749Z
- BraA02t05801Z
- BraA09t40117Z
- BraA08t35438Z

Carbohydrate metabolism > nucleotide sugar biosynthesis > nucleotide rhamnose biosynthesis (8):
BraA09t37218Z BraA06t24094Z BraA05t20717Z BraA06t24450Z BraA05t22284Z BraA06t23326Z BraA01t03951Z BraA07t31891Z

Carbohydrate metabolism > nucleotide sugar biosynthesis > UDP-L-arabinose biosynthesis (20):
- BraA03t11997Z
- BraA03t10051Z
- BraSC141t45614Z
- BraA02t05285Z
- BraA05t20026Z
- BraA05t23150Z
- BraA01t01157Z
- BraSC256t45929Z
- BraA06t27587Z
- BraA10t43426Z
- BraA03t12454Z
- BraA03t10109Z
- BraA09t37721Z
- BraA01t02056Z
- BraA03t12800Z
- BraA02t05330Z
- BraA10t44401Z
- BraA10t44329Z
- BraA08t33473Z
- BraA09t39102Z

Carbohydrate metabolism > nucleotide sugar biosynthesis > UDP-D-glucose 4-epimerase (8):
BraA01t01461Z BraA01t02620Z BraA03t14552Z BraA06t24084Z BraA08t35188Z BraA09t37002Z BraA09t37116Z BraA09t38393Z

Carbohydrate metabolism > nucleotide sugar biosynthesis > UDP-N-acetylglucosamine biosynthesis (10):
BraA10t44394Z BraA05t20009Z BraA03t10187Z BraA09t39043Z BraA02t05292Z BraA10t44206Z BraA03t13480Z BraA07t28609Z BraA08t33076Z BraA09t39115Z
